Lipoate biosynthesis in Aggregatimonas sangjinii F202Z8

Genome GCF_005943945.1 (Bacteroidota); 2 of 3 orthologous groups present.

- LipA, Lipoate synthase (COG0320; EC 2.8.1.8): FGM00_RS03135 (WP_138851509.1, 291 aa)
- LipB, Lipoate-protein ligase B (COG0321; EC 2.3.1.181): FGM00_RS01635 (WP_138851239.1, 238 aa)
Not found in this genome: LplA (COG0095)
